MapMan bin: amino acid metabolism > synthesis > serine-glycine-cysteine group > cysteine
Species: Eucalyptus grandis
Database: MapMan bin assignment (MapMan 3, Phytozome 201)
Identifier: 13.1.5.3.1004
Parent bin: amino acid metabolism > synthesis > serine-glycine-cysteine group > cysteine

Genes assigned to this bin (1):
- cysteine
